Chromatin organisation > nucleosome remodeling > SWR1 chromatin remodeling complex > SWR1/NuA4-complexes shared module > component YAF9
Musa acuminata, MapMan bin assignment (PLAZA 5.0)

Identifier: 12.4.4.7.2
Parent bin: Chromatin organisation > nucleosome remodeling > SWR1 chromatin remodeling complex > SWR1/NuA4-complexes shared module

Genes assigned to this bin (2):
- Ma05_g23800
- Ma11_g18820
